Protein homeostasis > proteolysis > metallopeptidase activities > aminopeptidase activities > M24-class aminopeptidase activities
Marchantia polymorpha, MapMan bin assignment (MapMan store resource 538)

Identifier: 19.4.5.6.5
Parent bin: Protein homeostasis > proteolysis > metallopeptidase activities > aminopeptidase activities
Child terms with annotated genes: Protein homeostasis > proteolysis > metallopeptidase activities > aminopeptidase activities > M24-class aminopeptidase activities > aminopeptidase (APP) (2); Protein homeostasis > proteolysis > metallopeptidase activities > aminopeptidase activities > M24-class aminopeptidase activities > methionyl aminopeptidase (MAP1) (2); Protein homeostasis > proteolysis > metallopeptidase activities > aminopeptidase activities > M24-class aminopeptidase activities > methionyl aminopeptidase (MAP2) (2)

Protein homeostasis > proteolysis > metallopeptidase activities > aminopeptidase activities > M24-class aminopeptidase activities > aminopeptidase (APP) (2):
mapoly0046s0011, mapoly0054s0038

Protein homeostasis > proteolysis > metallopeptidase activities > aminopeptidase activities > M24-class aminopeptidase activities > methionyl aminopeptidase (MAP1) (2):
mapoly0013s0165, mapoly0056s0031

Protein homeostasis > proteolysis > metallopeptidase activities > aminopeptidase activities > M24-class aminopeptidase activities > methionyl aminopeptidase (MAP2) (2):
mapoly0009s0208 mapoly0009s0058
